Isopentenyl diphosphate biosynthesis via DXP pathway in Enterococcus canintestini

Class: Isoprenoid biosynthesis. Proteins placed by automatic annotation (unreviewed entries).

Sub-pathway: isopentenyl diphosphate from 1-deoxy-D-xylulose 5-phosphate
Step 3 of 6: 4-(cytidine 5'-diphospho)-2-C-methyl-D-erythritol kinase (EC 2.7.1.148). Genes: ipk (AKL21_03430, A0A267HT31)
  4-CDP-2-C-methyl-D-erythritol + ATP = 4-CDP-2-C-methyl-D-erythritol 2-phosphate + ADP + H(+) [RHEA:18437]
Step 4 of 6: 2-C-methyl-D-erythritol 2,4-cyclodiphosphate synthase (EC 4.6.1.12). Genes: ispF (AKL21_03745, A0A267HT83)
  4-CDP-2-C-methyl-D-erythritol 2-phosphate = 2-C-methyl-D-erythritol 2,4-cyclic diphosphate + CMP [RHEA:23864]
